# Protein homeostasis > ubiquitin-proteasome system > N-degron pathways

Organism: Vanilla planifolia
Source: MapMan bin assignment (PLAZA 5.0)

Protein homeostasis > ubiquitin-proteasome system > N-degron pathways > Ac/N-degron pathway (4):
HPP92_000230, HPP92_008952, HPP92_000199, HPP92_009327

Protein homeostasis > ubiquitin-proteasome system > N-degron pathways > Arg/N-degron pathway (9):
- HPP92_001018
- HPP92_002651
- HPP92_009727
- HPP92_012595
- HPP92_012644
- HPP92_017661
- HPP92_018034
- HPP92_021644
- HPP92_021766

Protein homeostasis > ubiquitin-proteasome system > N-degron pathways > Pro/N-degron pathway (17):
HPP92_000739, HPP92_000741, HPP92_001193, HPP92_004200, HPP92_005995, HPP92_007281, HPP92_007705, HPP92_013911, HPP92_013921, HPP92_014784, HPP92_016703, HPP92_018668, HPP92_018686, HPP92_020382, HPP92_025564, HPP92_026786, HPP92_028099

Identifier: 19.2.1
Parent bin: Protein homeostasis > ubiquitin-proteasome system
Child terms with annotated genes: Protein homeostasis > ubiquitin-proteasome system > N-degron pathways > Ac/N-degron pathway (4); Protein homeostasis > ubiquitin-proteasome system > N-degron pathways > Arg/N-degron pathway (9); Protein homeostasis > ubiquitin-proteasome system > N-degron pathways > Pro/N-degron pathway (17)
